UMP biosynthesis via salvage pathway in Frigoriflavimonas asaccharolytica

Class: Pyrimidine metabolism. Proteins placed by automatic annotation (unreviewed entries).

Sub-pathway: UMP from uridine
Step 1 of 1: uridine/cytidine kinase (EC 2.7.1.48). Genes: HNQ03_001003 (A0A8J8K7W4)
  uridine + ATP = UMP + ADP + H(+) [RHEA:16825]
  cytidine + ATP = CMP + ADP + H(+) [RHEA:24674]
